Organism: Orthonyx spaldingii. Proteins placed by automatic annotation (unreviewed entries).

Sub-pathway: 5-amino-1-(5-phospho-D-ribosyl)imidazole from N(2)-formyl-N(1)-(5-phospho-D-ribosyl)glycinamide
Step 2 of 2: phosphoribosylformylglycinamidine cyclo-ligase (EC 6.3.3.1); phosphoribosylamine--glycine ligase (EC 6.3.4.13); phosphoribosylglycinamide formyltransferase 1 (EC 2.1.2.2). Genes: Gart_1 (ORTSPA_R01210, A0A7K8H073)
  2-formamido-N(1)-(5-O-phospho-beta-D-ribosyl)acetamidine + ATP = 5-amino-1-(5-phospho-beta-D-ribosyl)imidazole + ADP + phosphate + H(+) [RHEA:23032]
  5-phospho-beta-D-ribosylamine + glycine + ATP = N(1)-(5-phospho-beta-D-ribosyl)glycinamide + ADP + phosphate + H(+) [RHEA:17453]
  N(1)-(5-phospho-beta-D-ribosyl)glycinamide + (6R)-10-formyltetrahydrofolate = N(2)-formyl-N(1)-(5-phospho-beta-D-ribosyl)glycinamide + (6S)-5,6,7,8-tetrahydrofolate + H(+) [RHEA:15053]

Sub-pathway: 5-amino-1-(5-phospho-D-ribosyl)imidazole-4-carboxamide from 5-amino-1-(5-phospho-D-ribosyl)imidazole-4-carboxylate
Step 2 of 2: adenylosuccinate lyase (EC 4.3.2.2). Genes: Adsl (ORTSPA_R13102, A0A7K8GR49)
  (2S)-2-[5-amino-1-(5-phospho-beta-D-ribosyl)imidazole-4-carboxamido]succinate = 5-amino-1-(5-phospho-beta-D-ribosyl)imidazole-4-carboxamide + fumarate [RHEA:23920]
  N(6)-(1,2-dicarboxyethyl)-AMP = fumarate + AMP [RHEA:16853]

Sub-pathway: IMP from 5-formamido-1-(5-phospho-D-ribosyl)imidazole-4-carboxamide
Step 1 of 1: IMP cyclohydrolase (EC 3.5.4.10); phosphoribosylaminoimidazolecarboxamide formyltransferase (EC 2.1.2.3). Genes: Atic (ORTSPA_R05224, A0A7K8G184)
  IMP + H2O = 5-formamido-1-(5-phospho-D-ribosyl)imidazole-4-carboxamide [RHEA:18445]
  (6R)-10-formyltetrahydrofolate + 5-amino-1-(5-phospho-beta-D-ribosyl)imidazole-4-carboxamide = 5-formamido-1-(5-phospho-D-ribosyl)imidazole-4-carboxamide + (6S)-5,6,7,8-tetrahydrofolate [RHEA:22192]
  10-formyldihydrofolate + 5-amino-1-(5-phospho-beta-D-ribosyl)imidazole-4-carboxamide = 5-formamido-1-(5-phospho-D-ribosyl)imidazole-4-carboxamide + 7,8-dihydrofolate [RHEA:59144]

Not placed at a step:
Other members. Genes: Airc (ORTSPA_R01579, A0A7K8GAW2), Gart_0 (ORTSPA_R01145, A0A7K8H064)

Pathway: IMP biosynthesis via de novo pathway (purine metabolism) in Orthonyx spaldingii.
